MapMan bin: Carbohydrate metabolism > mannose metabolism > phosphomannomutase
Species: Spirodela polyrhiza
Database: MapMan bin assignment (PLAZA 5.0)
Identifier: 3.6.2
Parent bin: Carbohydrate metabolism > mannose metabolism

Genes assigned to this bin (1):
- Spipo16G0055500
